UMP biosynthesis via de novo pathway in Amborella trichopoda

Class: Pyrimidine metabolism. Proteins placed by automatic annotation (unreviewed entries).

Sub-pathway: (S)-dihydroorotate from bicarbonate
Step 1 of 3: carbamoyl-phosphate synthase (ammonia) (EC 6.3.4.16). Genes: AMTR_s00013p00226690 (W1PPJ7)
  hydrogencarbonate + NH4(+) + 2 ATP = carbamoyl phosphate + 2 ADP + phosphate + 2 H(+) [RHEA:18029]
Step 2 of 3: aspartate carbamoyltransferase (EC 2.1.3.2). Genes: AMTR_s00030p00092010 (U5D1D8)
  carbamoyl phosphate + L-aspartate = N-carbamoyl-L-aspartate + phosphate + H(+) [RHEA:20013]
Step 3 of 3: dihydroorotase (EC 3.5.2.3). Genes: AMTR_s00068p00169260 (U5DD72)
  (S)-dihydroorotate + H2O = N-carbamoyl-L-aspartate + H(+) [RHEA:24296]

Sub-pathway: orotate from (S)-dihydroorotate (quinone route)
Step 1 of 1: dihydroorotate dehydrogenase (quinone) (EC 1.3.5.2). Genes: AMTR_s00029p00035480 (W1PMV7)
  (S)-dihydroorotate + a quinone = orotate + a quinol [RHEA:30187]

Sub-pathway: UMP from orotate
Step 2 of 2: orotidine-5'-phosphate decarboxylase (EC 4.1.1.23); orotate phosphoribosyltransferase (EC 2.4.2.10). Genes: AMTR_s00036p00222560 (U5CZ43)
  orotidine 5'-phosphate + H(+) = UMP + CO2 [RHEA:11596]
  orotidine 5'-phosphate + diphosphate = orotate + 5-phospho-alpha-D-ribose 1-diphosphate [RHEA:10380]
